MapMan bin: Carbohydrate metabolism > plastidial glycolysis > pyruvate kinase
Species: Brassica oleracea
Database: MapMan bin assignment (PLAZA 5.0)
Identifier: 3.12.8
Parent bin: Carbohydrate metabolism > plastidial glycolysis

Genes assigned to this bin (5):
- BolC2t08046H
- BolC5t32591H
- BolC3t17555H
- BolC1t04072H
- BolC9t57142H
